UMP biosynthesis via salvage pathway in Weissella thailandensis

Class: Pyrimidine metabolism. Proteins placed by automatic annotation (unreviewed entries).

Sub-pathway: UMP from uracil
Step 1 of 1: uracil phosphoribosyltransferase (EC 2.4.2.9). Genes: upp (FOL01_1772, A0A1L6RDM0)
  UMP + diphosphate = 5-phospho-alpha-D-ribose 1-diphosphate + uracil [RHEA:13017]

Sub-pathway: UMP from uridine
Step 1 of 1: uridine/cytidine kinase (EC 2.7.1.48). Genes: udk (FOL01_1017, A0A1L6RBH0)
  cytidine + ATP = CMP + ADP + H(+) [RHEA:24674]
  uridine + ATP = UMP + ADP + H(+) [RHEA:16825]
